L-cysteine biosynthesis in Bacillus nakamurai

Class: Amino-acid biosynthesis. Proteins placed by automatic annotation (unreviewed entries).

Sub-pathway: L-cysteine from L-serine
Step 1 of 2: serine O-acetyltransferase (EC 2.3.1.30). Genes: AXI58_13575 (A0A150F8G9)
  L-serine + acetyl-CoA = O-acetyl-L-serine + CoA [RHEA:24560]
Step 2 of 2: cysteine synthase (EC 2.5.1.47). Genes: AXI58_04365 (A0A150F378), AXI58_14875 (A0A150F7H7)
  O-acetyl-L-serine + hydrogen sulfide = L-cysteine + acetate [RHEA:14829]
